Organism: Ancylobacter tetraedralis. Proteins placed by automatic annotation (unreviewed entries).

Sub-pathway: N(2)-acetyl-L-ornithine from L-glutamate
Step 1 of 4: amino-acid N-acetyltransferase (EC 2.3.1.1); glutamate N-acetyltransferase (EC 2.3.1.35). Genes: argJ (FHS55_002872, A0A839ZBU4)
  L-glutamate + acetyl-CoA = N-acetyl-L-glutamate + CoA + H(+) [RHEA:24292]
  N(2)-acetyl-L-ornithine + L-glutamate = N-acetyl-L-glutamate + L-ornithine [RHEA:15349]
Step 2 of 4: acetylglutamate kinase (EC 2.7.2.8). Genes: argB (FHS55_001363, A0A839Z8N9)
  N-acetyl-L-glutamate + ATP = N-acetyl-L-glutamyl 5-phosphate + ADP [RHEA:14629]
Step 3 of 4: N-acetyl-gamma-glutamyl-phosphate reductase (EC 1.2.1.38). Genes: argC (FHS55_001819, A0A839Z8I4)
  N-acetyl-L-glutamate 5-semialdehyde + phosphate + NADP(+) = N-acetyl-L-glutamyl 5-phosphate + NADPH + H(+) [RHEA:21588]
Step 4 of 4: acetylornithine transaminase (EC 2.6.1.11). Genes: argD (FHS55_003740, A0A839ZEC8)
  N(2)-acetyl-L-ornithine + 2-oxoglutarate = N-acetyl-L-glutamate 5-semialdehyde + L-glutamate [RHEA:18049]

Sub-pathway: carbamoyl phosphate from bicarbonate
Step 1 of 1: carbamoyl-phosphate synthase (glutamine-hydrolyzing) (EC 6.3.5.5). Genes: carA (FHS55_002676, A0A839ZBH0)
  hydrogencarbonate + L-glutamine + 2 ATP + H2O = carbamoyl phosphate + L-glutamate + 2 ADP + phosphate + 2 H(+) [RHEA:18633]
  L-glutamine + H2O = L-glutamate + NH4(+) [RHEA:15889]
Step 1 of 1: carbamoyl-phosphate synthase (glutamine-hydrolyzing) (EC 6.3.5.5); carbamoyl-phosphate synthase (ammonia) (EC 6.3.4.16). Genes: carB (FHS55_002675, A0A839ZBJ0)
  hydrogencarbonate + L-glutamine + 2 ATP + H2O = carbamoyl phosphate + L-glutamate + 2 ADP + phosphate + 2 H(+) [RHEA:18633]
  hydrogencarbonate + NH4(+) + 2 ATP = carbamoyl phosphate + 2 ADP + phosphate + 2 H(+) [RHEA:18029]

Sub-pathway: L-arginine from L-ornithine and carbamoyl phosphate
Step 2 of 3: argininosuccinate synthase (EC 6.3.4.5). Genes: argG (FHS55_001553, A0A839Z8X5)
  L-citrulline + L-aspartate + ATP = 2-(N(omega)-L-arginino)succinate + AMP + diphosphate + H(+) [RHEA:10932]
Step 3 of 3: argininosuccinate lyase (EC 4.3.2.1). Genes: argH (FHS55_001441, A0A839Z881)
  2-(N(omega)-L-arginino)succinate = fumarate + L-arginine [RHEA:24020]

Pathway: L-arginine biosynthesis (amino-acid biosynthesis) in Ancylobacter tetraedralis.
